Peptidoglycan biosynthesis in Legionella shakespearei DSM 23087

Class: Cell wall biogenesis. Proteins placed by automatic annotation (unreviewed entries).

Member: D-alanine--D-alanine ligase (EC 6.3.2.4). Genes: ddl (Lsha_0459, A0A0W0Z7J4)
  2 D-alanine + ATP = D-alanyl-D-alanine + ADP + phosphate + H(+) [RHEA:11224]
Member: UDP-N-acetylmuramate dehydrogenase (EC 1.3.1.98). Genes: murB (Lsha_1784, A0A0W0YT10)
  UDP-N-acetyl-alpha-D-muramate + NADP(+) = UDP-N-acetyl-3-O-(1-carboxyvinyl)-alpha-D-glucosamine + NADPH + H(+) [RHEA:12248]
Member: glutamate racemase (EC 5.1.1.3). Genes: murI (Lsha_2636, A0A0W0YL18)
  L-glutamate = D-glutamate [RHEA:12813]
Member: UDP-N-acetylmuramoyl-L-alanine--D-glutamate ligase (EC 6.3.2.9). Genes: murD (Lsha_0456, A0A0W0Z815)
  UDP-N-acetyl-alpha-D-muramoyl-L-alanine + D-glutamate + ATP = UDP-N-acetyl-alpha-D-muramoyl-L-alanyl-D-glutamate + ADP + phosphate + H(+) [RHEA:16429]
Member: UDP-N-acetylglucosamine 1-carboxyvinyltransferase (EC 2.5.1.7). Genes: murA (Lsha_1524, A0A0W0YVB5)
  phosphoenolpyruvate + UDP-N-acetyl-alpha-D-glucosamine = UDP-N-acetyl-3-O-(1-carboxyvinyl)-alpha-D-glucosamine + phosphate [RHEA:18681]
Member: UDP-N-acetylmuramate--L-alanine ligase (EC 6.3.2.8). Genes: murC (Lsha_0458, A0A0W0Z7J7)
  UDP-N-acetyl-alpha-D-muramate + L-alanine + ATP = UDP-N-acetyl-alpha-D-muramoyl-L-alanine + ADP + phosphate + H(+) [RHEA:23372]
Member: UDP-N-acetylmuramoyl-L-alanyl-D-glutamate--2,6-diaminopimelate ligase (EC 6.3.2.13). Genes: murE (Lsha_0874, A0A0W0Z146)
  UDP-N-acetyl-alpha-D-muramoyl-L-alanyl-D-glutamate + meso-2,6-diaminopimelate + ATP = UDP-N-acetyl-alpha-D-muramoyl-L-alanyl-gamma-D-glutamyl-meso-2,6-diaminopimelate + ADP + phosphate + H(+) [RHEA:23676]
Member: peptidoglycan glycosyltransferase (EC 2.4.99.28). Genes: ponA (Lsha_2217, A0A0W0YN19), pbpC (Lsha_1576, A0A0W0YVK0), rodA (Lsha_0688, A0A0W0Z433), ftsW (Lsha_0457, A0A0W0Z7I6)
  [GlcNAc-(1->4)-Mur2Ac(oyl-L-Ala-gamma-D-Glu-L-Lys-D-Ala-D-Ala)](n)-di-trans,octa-cis-undecaprenyl diphosphate + beta-D-GlcNAc-(1->4)-Mur2Ac(oyl-L-Ala-gamma-D-Glu-L-Lys-D-Ala-D-Ala)-di-trans,octa-cis-undecaprenyl diphosphate = [GlcNAc-(1->4)-Mur2Ac(oyl-L-Ala-gamma-D-Glu-L-Lys-D-Ala-D-Ala)](n+1)-di-trans,octa-cis-undecaprenyl diphosphate + di-trans,octa-cis-undecaprenyl diphosphate + H(+) [RHEA:23708]
Member: UDP-N-acetylmuramoyl-tripeptide--D-alanyl-D-alanine ligase (EC 6.3.2.10). Genes: murF (Lsha_0454, A0A0W0Z7I7)
  D-alanyl-D-alanine + UDP-N-acetyl-alpha-D-muramoyl-L-alanyl-gamma-D-glutamyl-meso-2,6-diaminopimelate + ATP = UDP-N-acetyl-alpha-D-muramoyl-L-alanyl-gamma-D-glutamyl-meso-2,6-diaminopimeloyl-D-alanyl-D-alanine + ADP + phosphate + H(+) [RHEA:28374]
Member: phospho-N-acetylmuramoyl-pentapeptide-transferase (EC 2.7.8.13). Genes: mraY (Lsha_0455, A0A0W0Z849)
  UDP-N-acetyl-alpha-D-muramoyl-L-alanyl-gamma-D-glutamyl-meso-2,6-diaminopimeloyl-D-alanyl-D-alanine + di-trans,octa-cis-undecaprenyl phosphate = di-trans,octa-cis-undecaprenyl diphospho-N-acetyl-alpha-D-muramoyl-L-alanyl-D-glutamyl-meso-2,6-diaminopimeloyl-D-alanyl-D-alanine + UMP [RHEA:28386]
Member: undecaprenyldiphospho-muramoylpentapeptide beta-N-acetylglucosaminyltransferase (EC 2.4.1.227). Genes: murG (Lsha_1486, A0A0W0YV64)
  di-trans,octa-cis-undecaprenyl diphospho-N-acetyl-alpha-D-muramoyl-L-alanyl-D-glutamyl-meso-2,6-diaminopimeloyl-D-alanyl-D-alanine + UDP-N-acetyl-alpha-D-glucosamine = di-trans,octa-cis-undecaprenyl diphospho-[N-acetyl-alpha-D-glucosaminyl-(1->4)]-N-acetyl-alpha-D-muramoyl-L-alanyl-D-glutamyl-meso-2,6-diaminopimeloyl-D-alanyl-D-alanine + UDP + H(+) [RHEA:31227]
Other members. Genes: enhA_4 (Lsha_2778, A0A0W0YI59), enhA_3 (Lsha_2490, A0A0W0YL46), Lsha_2448 (A0A0W0YL95), Lsha_2019 (A0A0W0YQI9), Lsha_1919 (A0A0W0YQT8), enhA_2 (Lsha_0868, A0A0W0Z114), ftsI (Lsha_0873, A0A0W0Z138), dacA (Lsha_0876, A0A0W0Z1C2), mrdA (Lsha_0687, A0A0W0Z300), Lsha_0567 (A0A0W0Z620), enhA_1 (Lsha_0422, A0A0W0Z7G1), murJ (Lsha_0427, A0A0W0Z7G2)
